# Vitamin B6 metabolism - Venatoribacter cucullus
KEGG pathway vcw00750
Organism: Venatoribacter cucullus (Prokaryotes > Bacteria > other Gammaproteobacteria > Venatoribacter)
Projected from a reference pathway through KEGG orthologs, so not all of it need apply to this organism.
Class: Metabolism > Metabolism of cofactors and vitamins

Pyridoxal phosphate biosynthesis, erythrose-4P => pyridoxal-P (module M00124, complete in this genome):
1) D-Erythrose 4-phosphate <=> 4-Phospho-D-erythronate. D-Erythrose 4-phosphate + NAD+ + H2O <=> 4-Phospho-D-erythronate + NADH + H+ (R01825, EC 1.2.1.72). Catalysed by D-erythrose 4-phosphate dehydrogenase: GJQ55_11490.
2) 4-Phospho-D-erythronate <=> 2-Oxo-3-hydroxy-4-phosphobutanoate. 4-Phospho-D-erythronate + NAD+ <=> 2-Oxo-3-hydroxy-4-phosphobutanoate + NADH + H+ (R04210, EC 1.1.1.290). Catalysed by erythronate-4-phosphate dehydrogenase: pdxB (GJQ55_07360).
3) 2-Oxo-3-hydroxy-4-phosphobutanoate <=> O-Phospho-4-hydroxy-L-threonine. O-Phospho-4-hydroxy-L-threonine + 2-Oxoglutarate <=> 2-Oxo-3-hydroxy-4-phosphobutanoate + L-Glutamate (R05085, EC 2.6.1.52). Catalysed by phosphoserine aminotransferase: serC (GJQ55_04950).
4) O-Phospho-4-hydroxy-L-threonine => 2-Amino-3-oxo-4-phosphonooxybutyrate. O-Phospho-4-hydroxy-L-threonine + NAD+ <=> 2-Amino-3-oxo-4-phosphonooxybutyrate + NADH + H+ (R05681, EC 1.1.1.262). Catalysed by 4-hydroxythreonine-4-phosphate dehydrogenase: pdxA (GJQ55_10765).
5) 2-Amino-3-oxo-4-phosphonooxybutyrate => 3-Amino-2-oxopropyl phosphate. 2-Amino-3-oxo-4-phosphonooxybutyrate <=> 3-Amino-2-oxopropyl phosphate + CO2 (R07406, EC 1.1.1.262). Catalysed by 4-hydroxythreonine-4-phosphate dehydrogenase: pdxA.
6) 3-Amino-2-oxopropyl phosphate => Pyridoxine phosphate. 3-Amino-2-oxopropyl phosphate + 1-Deoxy-D-xylulose 5-phosphate <=> Pyridoxine phosphate + Orthophosphate + 2 H2O (R05838, EC 2.6.99.2). Catalysed by pyridoxine 5-phosphate synthase: pdxJ (GJQ55_10070).
7) Pyridoxine phosphate => Pyridoxal phosphate. Pyridoxine phosphate + Oxygen <=> Hydrogen peroxide + Pyridoxal phosphate (R00278, EC 1.4.3.5). Catalysed by pyridoxamine 5'-phosphate oxidase: pdxH (GJQ55_08215).

Further reactions:
* O-Phospho-4-hydroxy-L-threonine => 4-Hydroxy-L-threonine. O-Phospho-4-hydroxy-L-threonine + H2O <=> 4-Hydroxy-L-threonine + Orthophosphate (R05086, EC 4.2.3.1). Catalysed by threonine synthase: GJQ55_03805.
* Pyridoxine <=> Pyridoxal. Pyridoxine + Oxygen <=> Pyridoxal + Hydrogen peroxide (R01711, EC 1.4.3.5). Catalysed by pyridoxamine 5'-phosphate oxidase: pdxH.
* Pyridoxamine phosphate => Pyridoxal phosphate. Pyridoxamine phosphate + H2O + Oxygen <=> Pyridoxal phosphate + Ammonia + Hydrogen peroxide (R00277, EC 1.4.3.5). Catalysed by pyridoxamine 5'-phosphate oxidase: pdxH.
* Pyridoxamine <=> Pyridoxal. Pyridoxamine + H2O + Oxygen <=> Pyridoxal + Ammonia + Hydrogen peroxide (R01710, EC 1.4.3.5). Catalysed by pyridoxamine 5'-phosphate oxidase: pdxH.

Modules complete in this genome:
* Pyridoxal phosphate biosynthesis, erythrose-4P => pyridoxal-P (M00124)
